One subsystem of EMBL GEMs Glaciecola nitratireducens FR1064, a genome-scale metabolic model of Glaciecola nitratireducens FR1064: 24 reactions and 18 genes.
The model file names no subsystems; reactions are grouped by the subsystem or pathway that their identifiers have in BiGG, VMH, KEGG or MetaCyc, so a group may be only a fragment of its pathway.

- H2O + Three disacharide linked murein units (tetrapeptide crosslinked tetrapeptide (A2pm->D-ala) & tetrapeptide corsslinked tetrapeptide (A2pm->D-ala)) (middle of chain) -> Three disacharide linked murein units (tetrapeptide crosslinked tetrapeptide (A2pm->D-ala), one uncrosslinked tetrapaptide) (middle of chain) in the periplasm. Murein D,D-endopeptidase (murein4px4px4p) (periplasm), no gene assigned.
- Three disacharide linked murein units (tetrapeptide crosslinked tetrapeptide (A2pm->D-ala), one uncrosslinked tetrapaptide) (middle of chain) -> N-Acetyl-D-glucosamine(anhydrous)N-Acetylmuramyl-tetrapeptide + Two disacharide linked murein units, tetrapeptide corsslinked tetrapeptide (A2pm->D-ala) (middle of chain) in the periplasm. Murein lytic transglycosylase (murein4px4p4p) (periplasm), encoded by WP_014108465.1 or WP_014109901.1 or WP_049786915.1 or WP_085948148.1.
- N-Acetyl-D-glucosamine(anhydrous)N-Acetylmuramyl-tetrapeptide + H2O -> L-alanine-D-glutamate-meso-2,6-diaminoheptanedioate-D-alanine + N-Acetyl-D-glucosamine(anhydrous)N-Acetylmuramic acid in the periplasm. N-Acetyl-D-glucosamine(anhydrous)N-Acetylmuramyl-tetrapeptide amidase (periplasm), encoded by WP_041246462.1.
- N-Acetyl-D-glucosamine(anhydrous)N-Acetylmuramyl-tetrapeptide [periplasm] + H+ [periplasm] -> N-Acetyl-D-glucosamine(anhydrous)N-Acetylmuramyl-tetrapeptide [cytosol] + H+ [cytosol]. GlcNAc-anhMurNAc tetrapeptide transport in via proton symport (periplasm), no gene assigned.
- N-Acetyl-D-glucosamine(anhydrous)N-Acetylmuramyl-tetrapeptide + H2O -> L-alanine-D-glutamate-meso-2,6-diaminoheptanedioate-D-alanine + N-Acetyl-D-glucosamine(anhydrous)N-Acetylmuramic acid in the cytosol. N-Acetyl-D-glucosamine(anhydrous)N-Acetylmuramyl-tetrapeptide amidase, encoded by WP_014107660.1.
- L-alanine-D-glutamate-meso-2,6-diaminoheptanedioate-D-alanine + ATP + UDP-N-acetylmuramate -> ADP + H+ + Phosphate + UDP-N-acetylmuramoyl-L-alanyl-D-gamma-glutamyl-meso-2,6-diaminopimelate-D-alanine in the cytosol. UDP-N-acetylmuramate:L-alanyl-gamma-D-glutamyl-meso-diaminopimelate-D-alanine ligase, encoded by WP_041246252.1.
- H2O + UDP-N-acetylmuramoyl-L-alanyl-D-gamma-glutamyl-meso-2,6-diaminopimelate-D-alanine -> D-Alanine + UDP-N-acetylmuramoyl-L-alanyl-D-gamma-glutamyl-meso-2,6-diaminopimelate in the cytosol. UDP-N-acetylmuramoyl-L-alanyl-D-gamma-glutamyl-meso-2,6-diaminopimelate-D-alanine L,D-carboxypeptidase, no gene assigned.
- N-Acetyl-D-glucosamine(anhydrous)N-Acetylmuramic acid + H2O -> N-Acetyl-D-glucosamine + 1,6-anhydrous-N-Acetylmuramate in the cytosol. N-Acetyl-D-glucosamine(anhydrous)N-Acetylmuramyl beta -1,4-N-acetylglucosaminidase, encoded by WP_014108664.1 or WP_014110036.1.
- N-Acetyl-D-glucosamine + ATP -> N-Acetyl-D-glucosamine 6-phosphate + ADP + H+ in the cytosol. N-acetylglucosamine kinase (EC 2.7.1.59), no gene assigned.
- 1,6-anhydrous-N-Acetylmuramate + ATP + H2O -> N-acetylmuramate 6-phosphate + ADP + H+ in the cytosol. 1,6-anhydrous-N-Acetylmuramate kinase, encoded by WP_014109162.1.
- N-Acetyl-D-glucosamine(anhydrous)N-Acetylmuramyl-tetrapeptide + H2O -> D-Alanine + N-Acetyl-D-glucosamine(anhydrous)N-Acetylmuramyl-tripeptide in the cytosol. N-Acetyl-D-glucosamine(anhydrous)N-Acetylmuramyl-tetrapeptide L,D-carboxypeptidase, no gene assigned.
- N-Acetyl-D-glucosamine(anhydrous)N-Acetylmuramyl-tripeptide + H2O -> L-alanine-D-glutamate-meso-2,6-diaminoheptanedioate + N-Acetyl-D-glucosamine(anhydrous)N-Acetylmuramic acid in the cytosol. N-Acetyl-D-glucosamine(anhydrous)N-Acetylmuramyl-tripeptide amidase, encoded by WP_014107660.1.
- L-alanine-D-glutamate-meso-2,6-diaminoheptanedioate + ATP + UDP-N-acetylmuramate -> ADP + H+ + Phosphate + UDP-N-acetylmuramoyl-L-alanyl-D-gamma-glutamyl-meso-2,6-diaminopimelate in the cytosol. UDP-N-acetylmuramate:L-alanyl-gamma-D-glutamyl-meso-diaminopimelate ligase, encoded by WP_041246252.1.
- N-Acetyl-D-glucosamine(anhydrous)N-Acetylmuramyl-tripeptide + H2O -> N-Acetyl-D-glucosamine + 1,6-anhydrous-N-Acetylmuramyl-tripeptide in the cytosol. N-Acetyl-D-glucosamine(anhydrous)N-Acetylmuramyl-tripeptide beta -1,4-N-acetylglucosaminidase, encoded by WP_014108664.1 or WP_014110036.1.
- 1,6-anhydrous-N-Acetylmuramyl-tripeptide + H2O -> L-alanine-D-glutamate-meso-2,6-diaminoheptanedioate + 1,6-anhydrous-N-Acetylmuramate in the cytosol. Anhydrous-N-Acetylmuramyl-tripeptide amidase, encoded by WP_014107660.1.
- N-Acetyl-D-glucosamine(anhydrous)N-Acetylmuramyl-tetrapeptide + H2O -> N-Acetyl-D-glucosamine + 1,6-anhydrous-N-Acetylmuramyl-tetrapeptide in the cytosol. N-Acetyl-D-glucosamine(anhydrous)N-Acetylmuramyl-tetrapeptide beta -1,4-N-acetylglucosaminidase, encoded by WP_014108664.1 or WP_014110036.1.
- 1,6-anhydrous-N-Acetylmuramyl-tetrapeptide + H2O -> L-alanine-D-glutamate-meso-2,6-diaminoheptanedioate-D-alanine + 1,6-anhydrous-N-Acetylmuramate in the cytosol. Anhydrous-N-Acetylmuramyl-tetrapeptide amidase, encoded by WP_014107660.1.
- H2O + Two disacharide linked murein units, tetrapeptide corsslinked tetrapeptide (A2pm->D-ala) (middle of chain) -> Two linked disacharide tetrapeptide murein units (uncrosslinked, middle of chain) in the periplasm. Murein D,D-endopeptidase (murein4px4p) (periplasm), no gene assigned.
- Two linked disacharide tetrapeptide murein units (uncrosslinked, middle of chain) -> 2 N-Acetyl-D-glucosamine(anhydrous)N-Acetylmuramyl-tetrapeptide in the periplasm. Murein lytic transglycosylase (murein4p4p) (periplasm), encoded by WP_014108465.1 or WP_014109901.1 or WP_049786915.1 or WP_085948148.1.
- H2O + Two disacharide linked murein units, pentapeptide corsslinked tripeptide (A2pm->A2pm) (middle of chain) -> Two linked disacharide pentapeptide and tripeptide murein units (uncrosslinked, middle of chain) in the periplasm. Murein L,D-endopeptidase (murein5px3p) (periplasm), encoded by WP_014107531.1 or WP_014107880.1 or WP_014108498.1 or WP_014108750.1 or WP_014109099.1 or WP_014109659.1 or WP_014109931.1 or WP_014109932.1.
- Two linked disacharide tetrapeptide and tripeptide murein units (uncrosslinked, middle of chain) -> N-Acetyl-D-glucosamine(anhydrous)N-Acetylmuramyl-tripeptide + N-Acetyl-D-glucosamine(anhydrous)N-Acetylmuramyl-tetrapeptide in the periplasm. Murein lytic transglycosylase (murein4p3p) (periplasm), encoded by WP_014108465.1 or WP_014109901.1 or WP_049786915.1 or WP_085948148.1.
- N-Acetyl-D-glucosamine(anhydrous)N-Acetylmuramyl-tripeptide + H2O -> L-alanine-D-glutamate-meso-2,6-diaminoheptanedioate + N-Acetyl-D-glucosamine(anhydrous)N-Acetylmuramic acid in the periplasm. N-Acetyl-D-glucosamine(anhydrous)N-Acetylmuramyl-tripeptide amidase (periplasm), encoded by WP_041246462.1.
- N-Acetyl-D-glucosamine(anhydrous)N-Acetylmuramyl-tripeptide [periplasm] + H+ [periplasm] -> N-Acetyl-D-glucosamine(anhydrous)N-Acetylmuramyl-tripeptide [cytosol] + H+ [cytosol]. GlcNAc-anhMurNAc tripeptide transport in via proton symport (periplasm), no gene assigned.
- Two linked disacharide tripeptide murein units (uncrosslinked, middle of chain) -> 2 N-Acetyl-D-glucosamine(anhydrous)N-Acetylmuramyl-tripeptide in the periplasm. Murein lytic transglycosylase (murein3p3p) (periplasm), encoded by WP_014108465.1 or WP_014109901.1 or WP_049786915.1 or WP_085948148.1.

Genes: WP_014107660.1, WP_041246462.1, WP_014108664.1, WP_014110036.1, WP_014109162.1, WP_014107531.1, WP_014107880.1, WP_014108498.1, WP_014108750.1, WP_014109099.1, WP_014109659.1, WP_014109931.1, WP_014109932.1, WP_014108465.1, WP_014109901.1, WP_049786915.1, WP_085948148.1, WP_041246252.1

Subsystem: Murein Recycling